Carbapenem biosynthesis - Caenibius sp. WL
KEGG pathway caen00332
Organism: Caenibius sp. WL (Prokaryotes > Bacteria > Alphaproteobacteria > Caenibius)
Projected from a reference pathway through KEGG orthologs, so not all of it need apply to this organism.
Only part of this genome's gene assignments is listed here.
Class: Metabolism > Biosynthesis of other secondary metabolites

Carbapenems are broad-spectrum beta-lactam antibiotics, which are often considered as the antibiotics of last resort. A naturally occurring carbapenem, thienamycin, was first discovered in Streptomyces cattleya. This diagram shows how a simple carbapenem, carbapenem-3-carboxylate, is synthesized from malonyl-CoA and pyrroline-5-carboxylate. For structurally complex carbapenems, such as thienamycin, olivanic acid, epi-thienamycin and carbapenems of the OA-6129 group, uncertainty remains about the mechanism and timing for the inversion of the C-5 carbapenam bridgehead, the desaturation of the C-2/C-3 bond and the attachment of the C-2 and C-6 side chains.

Reactions:
  L-Glutamate => L-Glutamyl 5-phosphate. ATP + L-Glutamate <=> ADP + L-Glutamyl 5-phosphate (R00239, EC 2.7.2.11). Catalysed by glutamate 5-kinase: proB (K5X80_15065).
  L-Glutamyl 5-phosphate => L-Glutamate 5-semialdehyde. L-Glutamate 5-semialdehyde + Orthophosphate + NADP+ <=> L-Glutamyl 5-phosphate + NADPH + H+ (R03313, EC 1.2.1.41). Catalysed by glutamate-5-semialdehyde dehydrogenase: K5X80_02105.
